Staphylococcus aureus NRS 100

Carbohydrate-active enzymes of this genome, by CAZy family (locus or protein name [GenBank protein]).
Taxonomy ID: 1280
Lineage: cellular organisms; Bacteria; Bacillati; Bacillota; Bacilli; Caryophanales; Staphylococcaceae; Staphylococcus
Glycoside Hydrolases (GH) in 13 proteins; GlycosylTransferases (GT) in 23 proteins; Polysaccharide Lyases (PL) in 1 proteins; Carbohydrate Esterases (CE) in 2 proteins; Carbohydrate-Binding Modules (CBM) in 5 proteins

GH1 (2): X998_0242 (BglA) [AHW67297.1]; X998_2177 (LacG) [AHW66863.1]
GH13 (2): X998_0502 (TreC) [AHW66191.1]; X998_1519 (MalA) [AHW67315.1]
GH32 (1): X998_2016 [AHW67343.1]
GH73 (4): X998_2627 [AHW68128.1]; X998_1052 (AtL) [AHW66597.1]; X998_1789 [AHW67756.1]; X998_2288 [AHW67362.2]
GH170 (1): X998_0173 [AHW67214.2]
GHnc (3): X998_2075 [AHW66104.1]; X998_0366 [AHW66710.1]; X998_2552 [AHW67115.1]
GT2 (5): X998_2546 (CrtQ) [AHW66626.1]; X998_0688 [AHW67342.1]; X998_0753 [AHW66948.1]; X998_0234 [AHW66569.1]; X998_2649 (PgaC) [AHW68324.2]
GT4 (9): X998_0054 [AHW68095.1]; X998_0606 [AHW67601.1]; X998_0607 [AHW67446.1]; X998_1035 [AHW66179.1]; X998_0140 [AHW66406.1]; X998_2631 (GtfA) [AHW66537.1]; X998_0110 [AHW68087.1]; X998_1467 (BshA) [AHW67463.2]; X998_0143 [AHW66600.2]
GT8 (1): X998_2630 (GtfB) [AHW67322.1]
GT26 (1): X998_0684 [AHW67471.1]
GT28 (2): X998_1015 [AHW65933.1]; X998_1426 (MurG) [AHW66082.1]
GT51 (3): X998_1459 [AHW68281.1]; X998_1745 [AHW65867.1]; X998_1929 (MgT) [AHW66194.1]
GT119 (2): X998_1111 [AHW68054.1]; X998_2063 [AHW67395.1]
PL8 (1): X998_2189 [AHW65937.1]
CE4 (1): X998_2651 (IcaB) [AHW66097.1]
CE9 (1): X998_0750 (NagA) [AHW66933.1]
CBM50 (3): X998_0090 (SpA) [AHW68274.1]; X998_0802 [AHW67937.1]; X998_1248 [AHW66925.1]
CBM50+CBM50 (1): X998_0712 [AHW66940.1]
CBM50+CBM50+CBM50 (1): X998_0491 (SafA) [AHW68173.1]